Protein pupylation in Rhodococcus maanshanensis

Class: Protein modification. Proteins placed by automatic annotation (unreviewed entries).

Other members. Genes: pafA (SAMN05444583_10524, A0A1H7LEL6)
